DNA replication in Flavobacterium suncheonense GH29-5 = DSM 17707

Class: Genetic information processing. Proteins placed by automatic annotation (unreviewed entries).

Member: ribonucleoside-diphosphate reductase (EC 1.17.4.1). Genes: Q764_05780 (A0A0A2MBT5)
  a 2'-deoxyribonucleoside 5'-diphosphate + [thioredoxin]-disulfide + H2O = a ribonucleoside 5'-diphosphate + [thioredoxin]-dithiol [RHEA:23252]
Other members. Genes: Q764_05775 (A0A0A2ME61)
